CMP-3-deoxy-D-manno-octulosonate biosynthesis in Desulfomicrobium norvegicum

Class: Nucleotide-sugar biosynthesis. Proteins placed by automatic annotation (unreviewed entries).

Sub-pathway: CMP-3-deoxy-D-manno-octulosonate from 3-deoxy-D-manno-octulosonate and CTP
Step 1 of 1: 3-deoxy-manno-octulosonate cytidylyltransferase (EC 2.7.7.38). Genes: kdsB (SAMN05421830_113120, A0A8G2C5A0)
  3-deoxy-alpha-D-manno-oct-2-ulosonate + CTP = CMP-3-deoxy-beta-D-manno-octulosonate + diphosphate [RHEA:23448]
